AMP biosynthesis via de novo pathway in Profundibacter amoris

Class: Purine metabolism. Proteins placed by automatic annotation (unreviewed entries).

Sub-pathway: AMP from IMP
Step 1 of 2: adenylosuccinate synthase (EC 6.3.4.4). Genes: purA (BAR1_03845, A0A347UE62)
  IMP + L-aspartate + GTP = N(6)-(1,2-dicarboxyethyl)-AMP + GDP + phosphate + 2 H(+) [RHEA:15753]
Step 2 of 2: adenylosuccinate lyase (EC 4.3.2.2). Genes: BAR1_06190 (A0A347UFD1)
  (2S)-2-[5-amino-1-(5-phospho-beta-D-ribosyl)imidazole-4-carboxamido]succinate = 5-amino-1-(5-phospho-beta-D-ribosyl)imidazole-4-carboxamide + fumarate [RHEA:23920]
  N(6)-(1,2-dicarboxyethyl)-AMP = fumarate + AMP [RHEA:16853]
